MapMan bin: Protein homeostasis > proteolysis > cysteine-type peptidase activities > C1-class protease (Papain)
Species: Zea mays
Database: MapMan bin assignment (MapMan store resource 537)
Identifier: 19.4.1.1
Parent bin: Protein homeostasis > proteolysis > cysteine-type peptidase activities

Genes assigned to this bin (29):
- LOC100037824 (cysteine protease component of protease-inhibitor complex)
- LOC100191602 (cysteine protease 1)
- LOC100191670 (uncharacterized LOC100191670)
- LOC100273000 (Senescence-specific cysteine protease SAG12)
- LOC100273952 (xylem bark cysteine peptidase 3)
- LOC100274134 (uncharacterized LOC100274134)
- LOC100282514 (uncharacterized LOC100282514)
- LOC100283284 (cysteine protease 1)
- LOC100283433 (uncharacterized LOC100283433)
- LOC100283748 (xylem cysteine proteinase 2)
- LOC100283781 (uncharacterized LOC100283781)
- LOC100283826 (cysteine protease 1)
- LOC100283896 (cysteine protease 1)
- LOC100284926 (cysteine protease 1)
- LOC103627649 (cysteine protease XCP1)
- LOC103629966 (senescence-specific cysteine protease SAG39)
- LOC103634895 (senescence-specific cysteine protease SAG39)
- LOC103638252 (senescence-specific cysteine protease SAG39)
- LOC103638253 (senescence-specific cysteine protease SAG39)
- LOC103641507 (senescence-specific cysteine protease SAG39)
- LOC103646785 (senescence-specific cysteine protease SAG39)
- LOC103646791 (senescence-specific cysteine protease SAG39)
- LOC103646794 (senescence-specific cysteine protease SAG39)
- LOC103647465 (cysteine proteinase 2-like)
- LOC107546781 (KDEL-tailed cysteine endopeptidase CEP1)
- LOC541654 (maize insect resistance 2)
- LOC542451 (cysteine protease 2)
- LOC542701 (cysteine protease 1)
- Zm00001d006364
